KDO(2)-lipid A biosynthesis in Reinekea forsetii

Class: Glycolipid biosynthesis. Proteins placed by automatic annotation (unreviewed entries).

Sub-pathway: KDO(2)-lipid A from CMP-3-deoxy-D-manno-octulosonate and lipid IV(A)
Step 3 of 4: Kdo2-lipid IVA acyltransferase (EC 2.3.1.241). Genes: lpxL (REIFOR_00385, A0A2K8KNU7)
  an alpha-Kdo-(2->4)-alpha-Kdo-(2->6)-lipid IVA + a fatty acyl-[ACP] = an alpha-Kdo-(2->4)-alpha-Kdo-(2->6)-(acyl)-lipid IVA + holo-[ACP] [RHEA:69396]

Not placed at a step:
Other members. Genes: acpP (REIFOR_01640, A0A2K8KPU4)
